One subsystem of AGORA2 Clostridium phoceensis DSM 100334, a genome-scale metabolic model of Clostridium phoceensis DSM 100334, version 2.01: 7 reactions and 5 genes.

1. 4-amino-2-methyl-5-phosphomethylpyrimidine synthetase
   5-amino-1-(5-phospho-D-ribosyl)imidazole + H2O + NAD+ -> 4-Amino-2-methyl-5-phosphomethylpyrimidine + 2 Formate + 3 H+ + NADH  (cytosol)
   Genes: BN1969_RS07855

2. phosphomethylpyrimidine kinase, EC 2.7.4.7
   4-Amino-2-methyl-5-phosphomethylpyrimidine + ATP -> 2-Methyl-4-amino-5-hydroxymethylpyrimidine diphosphate + ADP  (cytosol)
   Genes: BN1969_RS07850

3. thiamine-phosphate diphosphorylase, EC 2.5.1.3
   2-Methyl-4-amino-5-hydroxymethylpyrimidine diphosphate + 4-Methyl-5-(2-phosphoethyl)-thiazole + H+ -> Diphosphate + Thiamin monophosphate  (cytosol)
   Genes: BN1969_RS07840

4. 4-amino-2-methyl-5-phosphomethylpyrimidine synthetase
   5-amino-1-(5-phospho-D-ribosyl)imidazole + S-Adenosyl-L-methionine -> 4-Amino-2-methyl-5-phosphomethylpyrimidine + carbon monoxide + 5-Deoxyadenosine + Formate + 2 H+ + L-methionine  (cytosol)
   Genes: BN1969_RS07855

5. hydroxyethylthiazole kinase, EC 2.7.1.50
   4-Methyl-5-(2-hydroxyethyl)-thiazole + ATP -> 4-Methyl-5-(2-phosphoethyl)-thiazole + ADP + H+  (cytosol)
   Genes: BN1969_RS07835

6. hydroxymethylpyrimidine kinase (ATP), EC 2.7.1.49
   4-Amino-5-hydroxymethyl-2-methylpyrimidine + ATP -> 4-Amino-2-methyl-5-phosphomethylpyrimidine + ADP + H+  (cytosol)
   Genes: BN1969_RS07850

7. Thiamin Pyrophosphokinase (Ec 2.7.6.2)
   ATP + Thiamin -> AMP + H+ + Thiamine diphosphate  (cytosol)
   Genes: BN1969_RS02120

Subsystem: Thiamine metabolism